L-arabinan degradation in Sphingomonas aerophila

Class: Glycan metabolism. Proteins placed by automatic annotation (unreviewed entries).

Other members. Genes: FHS94_001919 (A0A7W9BDN0)
